Organism: Pelagicoccus albus. Proteins placed by automatic annotation (unreviewed entries).

Sub-pathway: 1,4-dihydroxy-2-naphthoate from chorismate
Step 2 of 7: 2-succinyl-5-enolpyruvyl-6-hydroxy-3-cyclohexene-1-carboxylic-acid synthase (EC 2.2.1.9). Genes: menD (H5P27_01215, A0A7X1B2X8)
  isochorismate + 2-oxoglutarate + H(+) = 5-enolpyruvoyl-6-hydroxy-2-succinyl-cyclohex-3-ene-1-carboxylate + CO2 [RHEA:25593]
Step 6 of 7: 1,4-dihydroxy-2-naphthoyl-CoA synthase (EC 4.1.3.36). Genes: menB (H5P27_16620, A0A7X1BAX5)
  2-succinylbenzoyl-CoA + H(+) = 1,4-dihydroxy-2-naphthoyl-CoA + H2O [RHEA:26562]

Pathway: 1,4-dihydroxy-2-naphthoate biosynthesis (quinol/quinone metabolism) in Pelagicoccus albus.
